Pathway: Carbon fixation pathways in prokaryotes - Streptomyces griseus
KEGG pathway sgr00720
Organism: Streptomyces griseus (Prokaryotes > Bacteria > Actinomycetota > Streptomyces)
The steps and any description are KEGG's general ones. This genome's genes are matched to them by orthology.
Class: Metabolism > Energy metabolism

## Phosphate acetyltransferase-acetate kinase pathway, acetyl-CoA => acetate (module M00579, complete in this genome)
1. Acetyl-CoA <=> Acetyl phosphate. Acetyl-CoA + Orthophosphate <=> CoA + Acetyl phosphate (R00230, EC 2.3.1.8). Catalysed by phosphate acetyltransferase: SGR_2111.
2. Acetyl phosphate <=> Acetate. ATP + Acetate <=> ADP + Acetyl phosphate (R00315, EC 2.7.2.1). Catalysed by acetate kinase: SGR_2112.

## Reductive citrate cycle (Arnon-Buchanan cycle) (module M00173, partly present)
1. Acetyl-CoA => Pyruvate. 2 Reduced ferredoxin + Acetyl-CoA + CO2 + 2 H+ <=> 2 Oxidized ferredoxin + Pyruvate + CoA (R01196, EC 1.2.7.11). Catalysed by 2-oxoglutarate/2-oxoacid ferredoxin oxidoreductase subunit alpha: SGR_2929; 2-oxoglutarate/2-oxoacid ferredoxin oxidoreductase subunit beta: SGR_2930.
2. Pyruvate => Phosphoenolpyruvate. ATP + Pyruvate + H2O <=> AMP + Phosphoenolpyruvate + Orthophosphate (R00199, EC 2.7.9.2). Catalysed by pyruvate, water dikinase: SGR_596. Alternatively: ATP + Pyruvate + Orthophosphate <=> AMP + Phosphoenolpyruvate + Diphosphate (R00206, EC 2.7.9.1). Catalysed by pyruvate, orthophosphate dikinase: SGR_5048.
3. Phosphoenolpyruvate => Oxaloacetate. Orthophosphate + Oxaloacetate <=> H2O + Phosphoenolpyruvate + CO2 (R00345, EC 4.1.1.31). Catalysed by phosphoenolpyruvate carboxylase: SGR_4379.
4. Oxaloacetate => (S)-Malate. (S)-Malate + NAD+ <=> Oxaloacetate + NADH + H+ (R00342, EC 1.1.1.37). Catalysed by malate dehydrogenase: SGR_2711.
5. (S)-Malate <=> Fumarate. (S)-Malate <=> Fumarate + H2O (R01082, EC 4.2.1.2). Catalysed by fumarate hydratase, class I: SGR_2481; fumarate hydratase, class II: SGR_2491.
6. Fumarate <=> Succinate. Quinone + Succinate <=> Hydroquinone + Fumarate (R02164, EC 1.3.5.1). Catalysed by succinate dehydrogenase flavoprotein subunit: SGR_2689, SGR_706; succinate dehydrogenase iron-sulfur subunit: SGR_2690, SGR_705; succinate dehydrogenase cytochrome b subunit: SGR_2687, SGR_707; succinate dehydrogenase membrane anchor subunit: SGR_2688.
7. Succinate => Succinyl-CoA. ATP + Succinate + CoA <=> ADP + Orthophosphate + Succinyl-CoA (R00405, EC 6.2.1.5). Catalysed by succinyl-CoA synthetase alpha subunit: SGR_2722; succinyl-CoA synthetase beta subunit: SGR_2723.
8. Succinyl-CoA => 2-Oxoglutarate. 2 Reduced ferredoxin + Succinyl-CoA + CO2 + 2 H+ <=> 2 Oxidized ferredoxin + 2-Oxoglutarate + CoA (R01197, EC 1.2.7.11, 1.2.7.3). Catalysed by 2-oxoglutarate/2-oxoacid ferredoxin oxidoreductase subunit alpha: SGR_2929; 2-oxoglutarate/2-oxoacid ferredoxin oxidoreductase subunit beta: SGR_2930.
9. 2-Oxoglutarate => Isocitrate. Isocitrate + NADP+ <=> 2-Oxoglutarate + CO2 + NADPH + H+ (R00267, EC 1.1.1.42). Catalysed by isocitrate dehydrogenase: SGR_1224.
10. Isocitrate => cis-Aconitate. Isocitrate <=> cis-Aconitate + H2O (R01900, EC 4.2.1.3). Catalysed by aconitate hydratase: SGR_1506.
11. cis-Aconitate => Citrate. Citrate <=> cis-Aconitate + H2O (R01325, EC 4.2.1.3). Catalysed by aconitate hydratase: SGR_1506.
12. Citrate => (3S)-Citryl-CoA. Reaction R01322. No gene is listed for this step.
13. (3S)-Citryl-CoA => Oxaloacetate + Acetyl-CoA. Reaction R00354. No gene is listed for this step.

## Further reactions
  (S)-Methylmalonyl-CoA => (R)-Methylmalonyl-CoA. (R)-Methylmalonyl-CoA <=> (S)-Methylmalonyl-CoA (R02765, EC 5.1.99.1). Catalysed by methylmalonyl-CoA/ethylmalonyl-CoA epimerase: SGR_2139.
  (R)-Methylmalonyl-CoA <=> Succinyl-CoA (R00833, EC 5.4.99.2). Catalysed by methylmalonyl-CoA mutase: SGR_6745, SGR_6746.
  Acetoacetyl-CoA => Acetyl-CoA. 2 Acetyl-CoA <=> CoA + Acetoacetyl-CoA (R00238, EC 2.3.1.9). Catalysed by acetyl-CoA C-acetyltransferase: SGR_1380, SGR_2138, SGR_4215, SGR_4450, SGR_6835, SGR_994.
  10-Formyltetrahydrofolate => 5,10-Methenyltetrahydrofolate. 5,10-Methenyltetrahydrofolate + H2O <=> 10-Formyltetrahydrofolate + H+ (R01655, EC 3.5.4.9). Catalysed by methylenetetrahydrofolate dehydrogenase (NADP+) / methenyltetrahydrofolate cyclohydrolase: SGR_2714.
  5,10-Methenyltetrahydrofolate => 5,10-Methylenetetrahydrofolate. 5,10-Methylenetetrahydrofolate + NADP+ <=> 5,10-Methenyltetrahydrofolate + NADPH (R01220, EC 1.5.1.5). Catalysed by methylenetetrahydrofolate dehydrogenase (NADP+) / methenyltetrahydrofolate cyclohydrolase: SGR_2714.
  5,10-Methylenetetrahydrofolate => 5-Methyltetrahydrofolate. 5-Methyltetrahydrofolate + NAD+ <=> 5,10-Methylenetetrahydrofolate + NADH + H+ (R07168, EC 1.5.1.54). Catalysed by methylenetetrahydrofolate reductase (NADH): SGR_5399.
  Acetate => Acetyl-CoA. ATP + Acetate + CoA <=> AMP + Diphosphate + Acetyl-CoA (R00235, EC 6.2.1.1). Catalysed by acetyl-CoA synthetase: SGR_1334, SGR_3326.

## Modules complete in this genome
  Phosphate acetyltransferase-acetate kinase pathway, acetyl-CoA => acetate (M00579)
